Mismatch repair - Flammeovirgaceae bacterium
KEGG pathway fbt03430
Organism: Flammeovirgaceae bacterium (Prokaryotes > Bacteria > Bacteroidota > unclassified Flammeovirgaceae)
Projected from a reference pathway through KEGG orthologs, so not all of it need apply to this organism.
Class: Genetic Information Processing > Replication and repair

Genes:
* D770_00210: DNA ligase, nad-dependent [K01972; EC 6.5.1.2]
* D770_25835: DNA polymerase iii, alpha subunit [K02337; EC 2.7.7.7]
* D770_06090: DNA polymerase III subunit beta [K02338; EC 2.7.7.7]
* D770_03215: DNA polymerase III subunit delta [K02340; EC 2.7.7.7]
* D770_17920: DNA polymerase III gamma\/tau subunits-like protein [K02341; EC 2.7.7.7]
* D770_03620: DNA polymerase III subunit epsilon-like 3'-5' exonuclease [K02342; EC 2.7.7.7]
* D770_05500: DNA polymerase III subunit epsilon [K02342; EC 2.7.7.7]
* D770_08640: exonuclease [K02342; EC 2.7.7.7]
* D770_09080: exonuclease RNase T and DNA polymerase III [K02342; EC 2.7.7.7]
* D770_18965: DNA polymerase III subunits tau\/gamma [K02343; EC 2.7.7.7]
* D770_16380: single-stranded DNA binding protein [K03111]
* D770_14980: DNA mismatch repair protein MutS [K03555]
* D770_18750: DNA mismatch repair protein MutL [K03572]
* xseA (D770_03385): exodeoxyribonuclease VII large subunit [K03601; EC 3.1.11.6]
* D770_03390: exonuclease VII small subunit [K03602; EC 3.1.11.6]
* D770_05875: DNA\/RNA helicase [K03657; EC 5.6.2.4]
* D770_06320: Smr protein/MutS2 [K07456]
* D770_14860: single-stranded-DNA-specific exonuclease RecJ [K07462; EC 3.1.-.-]
